Organism: Glutamicibacter creatinolyticus. Proteins placed by automatic annotation (unreviewed entries).

Other members. Genes: pgsA (GcLGCM259_0881, A0A5B7WRP9), GcLGCM259_2855 (A0A5B7WXC6)

Pathway: phospholipid metabolism (lipid metabolism) in Glutamicibacter creatinolyticus.
